Pathway: Monobactam biosynthesis - Desulfuromonas versatilis
KEGG pathway dve00261
Organism: Desulfuromonas versatilis (Prokaryotes > Bacteria > Thermodesulfobacteriota > Desulfuromonas)
Genes are placed on KEGG's reference pathway by orthology. The organism may not use every step.
Class: Metabolism > Biosynthesis of other secondary metabolites

Reactions
  L-Aspartate => 4-Phospho-L-aspartate. ATP + L-Aspartate <=> ADP + 4-Phospho-L-aspartate (R00480, EC 2.7.2.4). Catalysed by aspartate kinase: DESUT3_11710.
  Sulfate => Adenylyl sulfate. ATP + Sulfate <=> Diphosphate + Adenylyl sulfate (R00529, EC 2.7.7.4). Catalysed by bifunctional enzyme CysN/CysC: DESUT3_25670; sulfate adenylyltransferase subunit 2: cysD (DESUT3_25680).
  Pyruvate + L-Aspartate 4-semialdehyde => (2S,4S)-4-Hydroxy-2,3,4,5-tetrahydrodipicolinate. L-Aspartate 4-semialdehyde + Pyruvate <=> (2S,4S)-4-Hydroxy-2,3,4,5-tetrahydrodipicolinate + H2O (R10147, EC 4.3.3.7). Catalysed by 4-hydroxy-tetrahydrodipicolinate synthase: DESUT3_37440, dapA (DESUT3_32520).
  (2S,4S)-4-Hydroxy-2,3,4,5-tetrahydrodipicolinate => 2,3,4,5-Tetrahydrodipicolinate. 2,3,4,5-Tetrahydrodipicolinate + NAD+ + H2O <=> (2S,4S)-4-Hydroxy-2,3,4,5-tetrahydrodipicolinate + NADH + H+ (R04198, EC 1.17.1.8). Catalysed by 4-hydroxy-tetrahydrodipicolinate reductase: dapB (DESUT3_32530).
  (2S,4S)-4-Hydroxy-2,3,4,5-tetrahydrodipicolinate => 2,3,4,5-Tetrahydrodipicolinate. 2,3,4,5-Tetrahydrodipicolinate + NADP+ + H2O <=> (2S,4S)-4-Hydroxy-2,3,4,5-tetrahydrodipicolinate + NADPH + H+ (R04199, EC 1.17.1.8). Catalysed by 4-hydroxy-tetrahydrodipicolinate reductase: dapB.

Other genes on the map
  asd_1 (DESUT3_25160): aspartate-semialdehyde dehydrogenase [K00133; EC 1.2.1.11]
  asd_2 (DESUT3_33030): aspartate-semialdehyde dehydrogenase [K00133; EC 1.2.1.11]
